Organism: Solanum lycopersicum
Source: MapMan bin assignment (MapMan store resource 539)

Genes assigned to this bin (3):
- LOC101258443 (mitochondrial import inner membrane translocase subunit TIM23-2)
- Solyc10g024350
- LOC101261307 (mitochondrial import inner membrane translocase subunit TIM23-1)

MapMan bin: Protein translocation > mitochondrion > inner mitochondrion membrane TIM translocation system > channel-forming component Tim23
Identifier: 23.2.2.1
Parent bin: Protein translocation > mitochondrion > inner mitochondrion membrane TIM translocation system
